Bacillus altitudinis BA06
=========================

Carbohydrate-active enzymes of this genome, by CAZy family (locus or protein name [GenBank protein]).
Taxonomy ID: 293387
Lineage: cellular organisms; Bacteria; Bacillati; Bacillota; Bacilli; Caryophanales; Bacillaceae; Bacillus; complex; Bacillus altitudinis
Glycoside Hydrolases (GH) in 36 proteins; GlycosylTransferases (GT) in 37 proteins; Polysaccharide Lyases (PL) in 2 proteins; Carbohydrate Esterases (CE) in 11 proteins; Carbohydrate-Binding Modules (CBM) in 15 proteins

GH1 (7): RI02_08875 [QKL21775.1]; RI02_18675 [QKL23643.1]; RI02_18345 [QKL23579.1]; RI02_18200 [QKL23553.1]; RI02_10810 [QKL22150.1]; RI02_18785 [QKL23664.1]; RI02_01270 [QKL20351.1]
GH3 (1): RI02_00860 [QKL20276.1]
GH4 (3): RI02_18030 [QKL23519.1]; RI02_08920 [QKL21784.1]; RI02_03405 [QKL20754.1]
GH5 (1): RI02_08025 [QKL21613.1]
GH9+CBM3 (1): RI02_08010 [QKL21610.1]
GH10 (1): RI02_08020 [QKL21612.1]
GH11 (1): RI02_09315 [QKL21860.1]
GH13 (1): RI02_03710 (TreC) [QKL20814.1]
GH16 (1): RI02_02605 [QKL20605.1]
GH23 (2): RI02_09405 [QKL21878.1]; RI02_05625 [QKL21158.1]
GH28 (1): RI02_15530 [QKL23033.1]
GH30 (1): RI02_08905 [QKL21781.1]
GH32 (1): RI02_17765 [QKL23854.1]
GH33 (1): RI02_15495 [QKL23026.1]
GH38 (1): RI02_01295 (MngB) [QKL20356.1]
GH42 (1): RI02_18595 [QKL23627.1]
GH43+CBM6 (1): RI02_08910 [QKL21782.1]
GH43+CBM91 (1): RI02_09335 [QKL21864.1]
GH48 (1): RI02_08015 [QKL21611.1]
GH51 (1): RI02_13075 [QKL22584.1]
GH53 (1): RI02_18590 [QKL23626.1]
GH73 (2): RI02_12800 [QKL22530.1]; RI02_16700 [QKL23259.1]
GH105 (1): RI02_13820 [QKL22729.1]
GH126 (1): RI02_02250 [QKL20542.1]
GH171 (1): RI02_00855 [QKL20275.1]
GT1 (1): RI02_16085 [QKL23142.1]
GT2 (14): RI02_17740 [QKL23463.1]; RI02_15980 [QKL23122.1]; RI02_17695 [QKL23454.1]; RI02_13990 [QKL22761.1]; RI02_16580 [QKL23236.1]; RI02_15995 [QKL23125.1]; RI02_17515 [QKL23418.1]; RI02_16370 [QKL23197.1]; RI02_16785 [QKL23275.1]; RI02_09655 [QKL21927.1]; RI02_03515 [QKL20776.1]; RI02_04080 [QKL20885.1]; RI02_02265 [QKL20545.1]; RI02_03460 [QKL20765.1]
GT4 (6): RI02_16575 [QKL23235.1]; RI02_16000 [QKL23126.1]; RI02_10080 (BshA) [QKL22009.1]; RI02_16670 [QKL23253.1]; RI02_16605 [QKL23241.1]; RI02_15990 [QKL23124.1]
GT26 (1): RI02_16690 [QKL23257.1]
GT28 (2): RI02_07295 (MurG) [QKL21469.1]; RI02_09825 [QKL21961.1]
GT51 (4): RI02_14725 [QKL22877.1]; RI02_10015 [QKL21996.1]; RI02_17415 [QKL23398.1]; RI02_04955 [QKL21031.1]
GT119 (5): RI02_17805 [QKL23475.1]; RI02_07290 (SpovE) [QKL21468.1]; RI02_14305 (FtsW) [QKL23836.1]; RI02_07095 (FtsW) [QKL21431.1]; RI02_14300 (RodA) [QKL22798.1]
GT122 (1): RI02_15985 [QKL23123.1]
GTnc (3): RI02_17665 [QKL23448.1]; RI02_03465 [QKL20766.1]; RI02_03455 [QKL20764.1]
PL1 (1): RI02_18085 [QKL23530.1]
PL9 (1): RI02_18010 [QKL23515.1]
CE4 (6): RI02_16045 [QKL23135.1]; RI02_08090 [QKL21625.1]; RI02_11740 [QKL22328.1]; RI02_11775 [QKL22334.1]; RI02_03820 (PdaA) [QKL20836.1]; RI02_00810 (PdaB) [QKL20271.1]
CE7 (1): RI02_01740 [QKL20441.1]
CE8 (1): RI02_09220 [QKL21841.1]
CE9 (1): RI02_16275 (NagA) [QKL23178.1]
CE12 (1): RI02_03950 [QKL20859.1]
CE14 (1): RI02_10085 (Bshb1) [QKL22010.1]
CBM50 (7): RI02_14430 [QKL22822.1]; RI02_10365 [QKL22065.1]; RI02_06700 [QKL21358.1]; RI02_06005 [QKL21228.1]; RI02_12370 (SafA) [QKL22450.1]; RI02_10400 [QKL22072.1]; RI02_12510 [QKL22477.1]
CBM50+CBM50 (2): RI02_09435 [QKL21884.1]; RI02_04645 [QKL20974.1]
CBM50+CBM50+CBM50+CBM50 (1): RI02_09520 [QKL21900.1]
CBM50+CBM50+GH18 (1): RI02_19335 [QKL23759.1]
CBM63 (1): RI02_10695 [QKL22127.1]